A KEGG organism pathway
Organism: Asterias amurensis (Northern Pacific seastar) (Eukaryotes > Animals > other Deuterostomes > Echinoderms)
Genes are placed on KEGG's reference pathway by orthology. The organism may not use every step.
Only part of this genome's gene assignments is listed here.

Reaction sequence 1
1) L-Arginine <=> Guanidinoacetate. L-Arginine + Glycine <=> L-Ornithine + Guanidinoacetate (R00565, EC 2.1.4.1). Catalysed by glycine amidinotransferase: 139949609.
2) Guanidinoacetate => Creatine. S-Adenosyl-L-methionine + Guanidinoacetate <=> S-Adenosyl-L-homocysteine + Creatine (R01883, EC 2.1.1.2). Catalysed by guanidinoacetate N-methyltransferase: 139937491.
3) Creatine => Phosphocreatine. ATP + Creatine <=> ADP + Phosphocreatine (R01881, EC 2.7.3.2). Catalysed by creatine kinase M-type: 139941598.
4) Phosphocreatine => Creatinine. Phosphocreatine <=> Creatinine + Orthophosphate (R07420). Non-enzymatic.

Reaction sequence 2 (genes listed for only part of it)
1) L-Glutamate => L-Glutamyl 5-phosphate. ATP + L-Glutamate <=> ADP + L-Glutamyl 5-phosphate (R00239, EC 2.7.2.11). Catalysed by delta-1-pyrroline-5-carboxylate synthetase: 139940724.
2) L-Glutamyl 5-phosphate => L-Glutamate 5-semialdehyde. L-Glutamate 5-semialdehyde + Orthophosphate + NADP+ <=> L-Glutamyl 5-phosphate + NADPH + H+ (R03313, EC 1.2.1.41). Catalysed by delta-1-pyrroline-5-carboxylate synthetase: 139940724.
3) L-Glutamate 5-semialdehyde <=> (S)-1-Pyrroline-5-carboxylate. L-Glutamate 5-semialdehyde <=> (S)-1-Pyrroline-5-carboxylate + H2O (R03314). Non-enzymatic.
4) (S)-1-Pyrroline-5-carboxylate <=> L-Proline. Reaction R01251.

Reaction sequence 3
1) L-Proline => (S)-1-Pyrroline-5-carboxylate. L-Proline + Quinone <=> (S)-1-Pyrroline-5-carboxylate + Hydroquinone (R01253, EC 1.5.5.2). Catalysed by proline dehydrogenase: 139938408.
2) (S)-1-Pyrroline-5-carboxylate <=> L-Glutamate 5-semialdehyde. L-Glutamate 5-semialdehyde <=> (S)-1-Pyrroline-5-carboxylate + H2O (R03314). Non-enzymatic.
3) L-Glutamate 5-semialdehyde => L-Glutamate. L-Glutamate 5-semialdehyde + NADP+ + H2O <=> L-Glutamate + NADPH + H+ (R13148, EC 1.2.1.88). Catalysed by 1-pyrroline-5-carboxylate dehydrogenase: 139950749.

Further reactions
S-Adenosyl-L-methionine => S-Adenosylmethioninamine. S-Adenosyl-L-methionine + H+ <=> S-Adenosylmethioninamine + CO2 (R00178, EC 4.1.1.50). Catalysed by S-adenosylmethionine decarboxylase: 139946849.
N4-Acetylaminobutanal => 4-Acetamidobutanoate. N4-Acetylaminobutanal + NAD+ + H2O <=> 4-Acetamidobutanoate + NADH + H+ (R05050, EC 1.2.1.3). Catalysed by aldehyde dehydrogenase (NAD+): 139941353, 139941585; aldehyde dehydrogenase family 9 member A1: 139948431; aldehyde dehydrogenase family 7 member A1: 139942021.
L-Ornithine <=> L-Glutamate 5-semialdehyde. L-Ornithine + 2-Oxoglutarate <=> L-Glutamate 5-semialdehyde + L-Glutamate (R00667, EC 2.6.1.13). Catalysed by ornithine--oxo-acid transaminase: 139940411.
L-Arginine => L-Ornithine. L-Arginine + H2O <=> L-Ornithine + Urea (R00551, EC 3.5.3.1). Catalysed by arginase: 139954025.
4-Guanidinobutanoate <=> 4-Aminobutanoate. 4-Guanidinobutanoate + H2O <=> 4-Aminobutanoate + Urea (R01990, EC 3.5.3.7). Catalysed by taurocyamine/4-guanidinobutanoate/3-guanidinopropanoate hydrolase: 139945283.
4-Aminobutanoate => 4-Guanidinobutanoate. L-Arginine + 4-Aminobutanoate <=> L-Ornithine + 4-Guanidinobutanoate (R01989, EC 2.1.4.1). Catalysed by glycine amidinotransferase: 139949609.
4-Aminobutanoate => Homocarnosine. Homocarnosine + H2O <=> 4-Aminobutanoate + L-Histidine (R01992, EC 3.4.13.18). Catalysed by cytosolic nonspecific dipeptidase: 139953825.
4-Aminobutyraldehyde => 4-Aminobutanoate. 4-Aminobutyraldehyde + NADP+ + H2O <=> 4-Aminobutanoate + NADPH + H+ (R01986, EC 1.2.1.3). Catalysed by aldehyde dehydrogenase (NAD+): 139941353, 139941585; aldehyde dehydrogenase family 9 member A1: 139948431; aldehyde dehydrogenase family 7 member A1: 139942021.
4-Aminobutyraldehyde => 4-Aminobutanoate. 4-Aminobutyraldehyde + NAD+ + H2O <=> 4-Aminobutanoate + NADH + H+ (R02549, EC 1.2.1.3). Catalysed by aldehyde dehydrogenase (NAD+): 139941353, 139941585; aldehyde dehydrogenase family 9 member A1: 139948431; aldehyde dehydrogenase family 7 member A1: 139942021.
Putrescine => N-Acetylputrescine. Acetyl-CoA + Putrescine <=> CoA + N-Acetylputrescine (R01154, EC 2.3.1.57). Catalysed by diamine N-acetyltransferase: 139945051.
Spermidine => 4-Aminobutyraldehyde. Spermidine + Oxygen + H2O <=> 1,3-Diaminopropane + 4-Aminobutyraldehyde + Hydrogen peroxide (R01914, EC 1.5.3.14). Catalysed by polyamine oxidase: 139938299, 139938757, 139944969, 139953709, 139953710, 139953817, 139953857, 139953865, 139954004, 139954033.
S-Adenosylmethioninamine + Spermidine => Spermine. S-Adenosylmethioninamine + Spermidine <=> 5'-Methylthioadenosine + Spermine (R02869, EC 2.5.1.22). Catalysed by spermine synthase: 139947451.
Spermine => Spermidine. Spermine + Oxygen + H2O <=> Spermidine + 3-Aminopropanal + Hydrogen peroxide (R09076, EC 1.5.3.16). Catalysed by polyamine oxidase: 139938299, 139938757, 139944969, 139953709, 139953710, 139953817, 139953857, 139953865, 139954004, 139954033.
L-Glutamate 5-semialdehyde => L-Glutamate. L-Glutamate 5-semialdehyde + NAD+ + H2O <=> L-Glutamate + NADH + H+ (R00245, EC 1.2.1.88). Catalysed by 1-pyrroline-5-carboxylate dehydrogenase: 139950749.
(S)-1-Pyrroline-5-carboxylate => L-Glutamate. (S)-1-Pyrroline-5-carboxylate + NAD+ + 2 H2O <=> L-Glutamate + NADH + H+ (R00707, EC 1.2.1.88). Catalysed by 1-pyrroline-5-carboxylate dehydrogenase: 139950749.
L-Proline => Hydroxyproline. L-Proline + 2-Oxoglutarate + Oxygen <=> Hydroxyproline + Succinate + CO2 (R01252, EC 1.14.11.2). Catalysed by prolyl 4-hydroxylase: 139952790.
Hydroxyproline => L-1-Pyrroline-3-hydroxy-5-carboxylate. Hydroxyproline + Quinone <=> L-1-Pyrroline-3-hydroxy-5-carboxylate + Hydroquinone (R03295, EC 1.5.5.3). Catalysed by hydroxyproline dehydrogenase: 139938842.
L-4-Hydroxyglutamate semialdehyde => L-erythro-4-Hydroxyglutamate. L-erythro-4-Hydroxyglutamate + NADH + H+ <=> L-4-Hydroxyglutamate semialdehyde + NAD+ + H2O (R05051, EC 1.2.1.88). Catalysed by 1-pyrroline-5-carboxylate dehydrogenase: 139950749.
L-erythro-4-Hydroxyglutamate => (4R)-4-Hydroxy-2-oxoglutarate. L-erythro-4-Hydroxyglutamate + 2-Oxoglutarate <=> (4R)-4-Hydroxy-2-oxoglutarate + L-Glutamate (R05052, EC 2.6.1.1). Catalysed by aspartate aminotransferase, cytoplasmic: 139940436; aspartate aminotransferase, mitochondrial: 139934610.
(4R)-4-Hydroxy-2-oxoglutarate => Glyoxylate + Pyruvate. (4R)-4-Hydroxy-2-oxoglutarate <=> Pyruvate + Glyoxylate (R00471, EC 4.1.3.16). Catalysed by 4-hydroxy-2-oxoglutarate aldolase: 139940475.
L-1-Pyrroline-3-hydroxy-5-carboxylate => L-erythro-4-Hydroxyglutamate. L-1-Pyrroline-3-hydroxy-5-carboxylate + NAD+ + 2 H2O <=> L-erythro-4-Hydroxyglutamate + NADH + H+ (R04444, EC 1.2.1.88). Catalysed by 1-pyrroline-5-carboxylate dehydrogenase: 139950749.
L-1-Pyrroline-3-hydroxy-5-carboxylate => L-erythro-4-Hydroxyglutamate. L-1-Pyrroline-3-hydroxy-5-carboxylate + NADP+ + 2 H2O <=> L-erythro-4-Hydroxyglutamate + NADPH + H+ (R04445, EC 1.2.1.88). Catalysed by 1-pyrroline-5-carboxylate dehydrogenase: 139950749.
D-Proline => 1-Pyrroline-2-carboxylate. D-Proline + Oxygen <=> 1-Pyrroline-2-carboxylate + Hydrogen peroxide (R02894, EC 1.4.3.3). Catalysed by D-amino-acid oxidase: 139952267.
Peptide => L-Proline. Peptide + H2O <=> L-Proline + Peptide (R00135, EC 3.4.11.5). Catalysed by proline iminopeptidase: 139949224; cytosol aminopeptidase: 139941084.
trans-3-Hydroxy-L-proline => 1-Pyrroline-2-carboxylate. trans-3-Hydroxy-L-proline <=> 1-Pyrroline-2-carboxylate + H2O (R04374, EC 4.2.1.77). Catalysed by trans-L-3-hydroxyproline dehydratase: 139935721.

This pathway is Arginine and proline metabolism - Asterias amurensis (Northern Pacific seastar).
KEGG pathway aamu00330
Class: Metabolism > Amino acid metabolism

Modules complete in this genome
Polyamine biosynthesis, arginine => ornithine => putrescine (M00134)
Creatine pathway (M00047)
Proline biosynthesis, glutamate => proline (M00015)
Proline degradation, proline => glutamate (M00970)
Proline metabolism (M00972)
